Fatty acid biosynthesis in Heliocybe sulcata

Class: Lipid metabolism. Proteins placed by automatic annotation (unreviewed entries).

Member: very-long-chain (3R)-3-hydroxyacyl-CoA dehydratase (EC 4.2.1.134). Genes: OE88DRAFT_1597792 (A0A5C3N8X2)
  a very-long-chain (3R)-3-hydroxyacyl-CoA = a very-long-chain (2E)-enoyl-CoA + H2O [RHEA:45812]
Member: very-long-chain 3-oxoacyl-CoA reductase (EC 1.1.1.330). Genes: OE88DRAFT_1729625 (A0A5C3MNG3)
  a very-long-chain (3R)-3-hydroxyacyl-CoA + NADP(+) = a very-long-chain 3-oxoacyl-CoA + NADPH + H(+) [RHEA:48680]
